# Homologous recombination - Lactobacillus ultunensis
KEGG pathway luu03440
Organism: Lactobacillus ultunensis (Prokaryotes > Bacteria > Bacilli > Lactobacillus)
Derived from the reference map by orthology, which does not show that the pathway is active here.
Class: Genetic Information Processing > Replication and repair

Genes
* recJ (H4B44_04700): single-stranded-DNA-specific exonuclease RecJ [K07462; EC 3.1.-.-]
* ssb (H4B44_00040): single-stranded DNA-binding protein [K03111]
* recF (H4B44_00020): DNA replication/repair protein RecF [K03629]
* recO (H4B44_04880): DNA repair protein RecO [K03584]
* recR (H4B44_02265): recombination protein RecR [K06187]
* recA (H4B44_07835): recombinase RecA [K03553]
* polA (H4B44_03390): DNA polymerase I [K02335; EC 2.7.7.7]
* ruvA (H4B44_02510): Holliday junction branch migration protein RuvA [K03550]
* ruvB (H4B44_02515): Holliday junction branch migration DNA helicase RuvB [K03551; EC 5.6.2.4]
* H4B44_09400: transcriptional regulator [K03655; EC 5.6.2.4]
* recG (H4B44_04395): ATP-dependent DNA helicase RecG [K03655; EC 5.6.2.4]
* H4B44_06980: ATP-dependent RecD-like DNA helicase [K03581; EC 3.1.11.5]
* H4B44_06385: DNA polymerase III subunit alpha [K02337; EC 2.7.7.7]
* H4B44_04610: PolC-type DNA polymerase III [K03763; EC 2.7.7.7]
* dnaN (H4B44_00010): DNA polymerase III subunit beta [K02338; EC 2.7.7.7]
* dnaX (H4B44_02255): DNA polymerase III subunit gamma/tau [K02343; EC 2.7.7.7]
* holA (H4B44_06910): DNA polymerase III subunit delta [K02340; EC 2.7.7.7]
* H4B44_02285: DNA polymerase III subunit delta [K02341; EC 2.7.7.7]
* H4B44_07635: exonuclease [K02342; EC 2.7.7.7]
* H4B44_09140: ribonuclease H-like domain-containing protein [K02342; EC 2.7.7.7]
* priA (H4B44_04335): primosomal protein N' [K04066; EC 5.6.2.4]
